Pathway: Nucleotide excision repair - Chondrocystis sp. NIES-4102
KEGG pathway chon03420
Organism: Chondrocystis sp. NIES-4102 (Prokaryotes > Bacteria > Cyanobacteriota > Chondrocystis)
The steps and any description are KEGG's general ones. This genome's genes are matched to them by orthology.
Class: Genetic Information Processing > Replication and repair

Nucleotide excision repair (NER) is a mechanism to recognize and repair bulky DNA damage caused by compounds, environmental carcinogens, and exposure to UV-light. In humans hereditary defects in the NER pathway are linked to at least three diseases: xeroderma pigmentosum (XP), Cockayne syndrome (CS), and trichothiodystrophy (TTD). The repair of damaged DNA involves at least 30 polypeptides within two different sub-pathways of NER known as transcription-coupled repair (TCR-NER) and global genome repair (GGR-NER). TCR refers to the expedited repair of lesions located in the actively transcribed strand of genes by RNA polymerase II (RNAP II). In GGR-NER the first step of damage recognition involves XPC-hHR23B complex together with XPE complex (in prokaryotes, uvrAB complex). The following steps of GGR-NER and TCR-NER are similar.

Genes
NIES4102_02200: transcription-repair coupling factor [K03723; EC 5.6.2.4]
uvrA (NIES4102_21440): excinuclease ABC subunit A [K03701]
NIES4102_18040: excinuclease ABC subunit B [K03702]
NIES4102_04180: excinuclease ABC subunit C [K03703]
NIES4102_26540: ATP-dependent DNA helicase PcrA [K03657; EC 5.6.2.4]
NIES4102_30760: UvrD/REP helicase [K03657; EC 5.6.2.4]
NIES4102_40770: UvrD/REP helicase [K03657; EC 5.6.2.4]
NIES4102_12690: DNA polymerase I [K02335; EC 2.7.7.7]
NIES4102_23050: DNA ligase, NAD-dependent [K01972; EC 6.5.1.2]
